One subsystem of EMBL GEMs Alishewanella agri BL06, a genome-scale metabolic model of Alishewanella agri BL06: 12 reactions and 19 genes.
The model file names no subsystems; reactions are grouped by the subsystem or pathway that their identifiers have in BiGG, VMH, KEGG or MetaCyc, so a group may be only a fragment of its pathway.

1. Fumarate reductase
   Fumarate + Menaquinol 8 → Menaquinone 8 + Succinate  (cytosol)
   Genes: WP_008984435.1 and WP_008984436.1 and WP_008984437.1 and WP_008984438.1

2. Succinyl-CoA synthetase (ADP-forming), EC 6.2.1.5
   ATP + CoA + Succinate ⇌ ADP + Phosphate + Succinyl-CoA  (cytosol)
   Genes: WP_008951868.1 and WP_008983710.1

3. Fumarate reductase, EC 1.3.99.1
   2-Demethylmenaquinol 8 + Fumarate → 2-Demethylmenaquinone 8 + Succinate  (cytosol)
   Genes: WP_008984435.1 and WP_008984436.1 and WP_008984437.1 and WP_008984438.1

4. Fumarase, EC 4.2.1.2
   Fumarate + H2O ⇌ L-Malate  (cytosol)
   Genes: WP_008983259.1 or WP_008984800.1

5. Malate dehydrogenase, EC 1.1.1.37
   L-Malate + NAD+ ⇌ H+ + NADH + Oxaloacetate  (cytosol)
   Genes: WP_008985434.1

6. Citrate synthase, EC 2.3.3.3
   Acetyl-CoA + H2O + Oxaloacetate → Citrate + CoA + H+  (cytosol)
   Genes: WP_008983716.1

7. Aconitase, EC 4.2.1.3
   Citrate ⇌ Isocitrate  (cytosol)
   Genes: WP_008951004.1

8. Aconitase (half-reaction B, Isocitrate hydro-lyase), EC 4.2.1.3
   Cis-Aconitate + H2O ⇌ Isocitrate  (cytosol)
   Genes: WP_008951004.1

9. Isocitrate dehydrogenase (NADP), EC 1.1.1.42
   Isocitrate + NADP+ ⇌ 2-Oxoglutarate + CO2 + NADPH  (cytosol)
   Genes: WP_008983240.1

10. 2-Oxogluterate dehydrogenase, EC 2.3.1.61
   2-Oxoglutarate + CoA + NAD+ → CO2 + NADH + Succinyl-CoA  (cytosol)
   Genes: WP_008983711.1 and WP_008983712.1 and WP_008985401.1

11. Aconitase (half-reaction A, Citrate hydro-lyase), EC 4.2.1.3
   Citrate ⇌ Cis-Aconitate + H2O  (cytosol)
   Genes: WP_008951004.1

12. Succinate dehydrogenase, EC 1.3.5.1
   FADH2 + Fumarate → FAD + Succinate  (cytosol)
   Genes: WP_008608256.1 and WP_008983713.1 and WP_008983714.1 and WP_082628991.1

Genes: WP_008951004.1, WP_008983711.1, WP_008983712.1, WP_008985401.1, WP_008983716.1, WP_008984435.1, WP_008984436.1, WP_008984437.1, WP_008984438.1, WP_008983259.1, WP_008984800.1, WP_008983240.1, WP_008985434.1, WP_008608256.1, WP_008983713.1, WP_008983714.1, WP_082628991.1, WP_008951868.1, WP_008983710.1

Subsystem: Citric Acid Cycle